Pathway: Starch and sucrose metabolism - Sanguibacter sp. HDW7
KEGG pathway sanw00500
Organism: Sanguibacter sp. HDW7 (Prokaryotes > Bacteria > Actinomycetota > Sanguibacter)
Genes are placed on KEGG's reference pathway by orthology. The organism may not use every step.
Class: Metabolism > Carbohydrate metabolism

Trehalose biosynthesis, D-glucose-1P => trehalose (module M00565, partly present)
Step 1: D-Glucose 1-phosphate => ADP-glucose. ATP + D-Glucose 1-phosphate <=> Diphosphate + ADP-glucose (R00948, EC 2.7.7.27). Catalysed by glucose-1-phosphate adenylyltransferase: glgC (G7063_07010).
Step 2: ADP-glucose => Amylose. Reaction R02421. No gene is listed for this step.
Step 3: Amylose <=> Starch (R02110, EC 2.4.1.18). Catalysed by 1,4-alpha-glucan branching enzyme: glgB (G7063_10330).
Step 4: Starch => Maltodextrin. Starch + n H2O <=> (n+1) Maltodextrin (R11261, EC 3.2.1.68). Catalysed by isoamylase: glgX (G7063_08340), glgX (G7063_10310).
Step 5: Maltodextrin <=> 1-alpha-D-[(1->4)-alpha-D-Glucosyl](n-1)-alpha-D-glucopyranoside. Reaction R01824. No gene is listed for this step.
Step 6: 1-alpha-D-[(1->4)-alpha-D-Glucosyl](n-1)-alpha-D-glucopyranoside => alpha,alpha-Trehalose. Reaction R11256. No gene is listed for this step.

Glycogen degradation, glycogen => glucose-6P (module M00855, partly present)
Step 1: Starch => D-Glucose 1-phosphate. Starch + Orthophosphate <=> Amylose + D-Glucose 1-phosphate (R02111, EC 2.4.1.1). Catalysed by glycogen phosphorylase: G7063_07600; 4-alpha-glucanotransferase: malQ (G7063_05550).
Step 2: D-Glucose 1-phosphate <=> D-Glucose 6-phosphate (R08639, EC 5.4.2.2). Catalysed by phosphoglucomutase: G7063_00495.

Further reactions
- D-Glucose 1-phosphate => UDP-glucose. UTP + D-Glucose 1-phosphate <=> Diphosphate + UDP-glucose (R00289, EC 2.7.7.9). Catalysed by UTP--glucose-1-phosphate uridylyltransferase: G7063_11945.
- D-Glucose => D-Glucose 6-phosphate. ATP + D-Glucose <=> ADP + D-Glucose 6-phosphate (R00299, EC 2.7.1.2). Catalysed by glucokinase: G7063_00195, G7063_08735, G7063_11890, G7063_14445.
- D-Glucose 6-phosphate <=> D-Fructose 6-phosphate (R00771, EC 5.3.1.9). Catalysed by glucose-6-phosphate isomerase: pgi (G7063_04410).
- UDP-glucose + D-Glucose 6-phosphate => alpha,alpha'-Trehalose 6-phosphate. UDP-glucose + alpha-D-Glucose 6-phosphate <=> UDP + alpha,alpha'-Trehalose 6-phosphate (R02737, EC 2.4.1.15). Catalysed by trehalose 6-phosphate synthase: G7063_12555.
- alpha,alpha'-Trehalose 6-phosphate => alpha,alpha-Trehalose. alpha,alpha'-Trehalose 6-phosphate + H2O <=> alpha,alpha-Trehalose + Orthophosphate (R02778, EC 3.1.3.12). Catalysed by trehalose 6-phosphate phosphatase: otsB (G7063_12560).
- alpha,alpha-Trehalose => alpha,alpha'-Trehalose 6-phosphate. alpha,alpha-Trehalose + Protein N(pi)-phospho-L-histidine <=> alpha,alpha'-Trehalose 6-phosphate + Protein histidine (R02780, EC 2.7.1.201). Catalysed by sugar PTS system EIIA component: G7063_11560.
- D-Glucose 1-phosphate + ADP-glucose => alpha-Maltose 1-phosphate. ADP-glucose + D-Glucose 1-phosphate <=> ADP + alpha-Maltose 1-phosphate (R11530, EC 2.4.1.342). Catalysed by alpha-maltose-1-phosphate synthase: glgA (G7063_07015).
- alpha-Maltose 1-phosphate => Amylose. alpha-Maltose 1-phosphate + Amylose(n) <=> Orthophosphate + Amylose(n+2) (R09994, EC 2.4.99.16). Catalysed by starch synthase (maltosyl-transferring): G7063_10315.
- Cellobiose => D-Glucose. Cellobiose + H2O <=> 2 D-Glucose (R00306, EC 3.2.1.21). Catalysed by beta-glucosidase: G7063_01185, G7063_01195, G7063_01200, G7063_01725, G7063_05430; beta-glucosidase: G7063_00685, G7063_10425, G7063_13445.
- Cellobiose => D-Glucose 1-phosphate + D-Glucose. Cellobiose + Orthophosphate <=> D-Glucose 1-phosphate + D-Glucose (R00952, EC 2.4.1.20). Catalysed by cellobiose phosphorylase: G7063_13890.
- Cellulose => Cellodextrin. Cellulose + H2O <=> Cellulose + Cellodextrin (R11307, EC 3.2.1.4). Catalysed by endoglucanase: G7063_09725, G7063_13420.
- Cellodextrin => Cellobiose + D-Glucose. Cellodextrin + (n-2) H2O <=> (n-2) D-Glucose + Cellobiose (R02887, EC 3.2.1.21). Catalysed by beta-glucosidase: G7063_01185, G7063_01195, G7063_01200, G7063_01725, G7063_05430; beta-glucosidase: G7063_00685, G7063_10425, G7063_13445.
- Cellodextrin <=> Cellobiose (R11308, EC 3.2.1.4). Catalysed by endoglucanase: G7063_09725, G7063_13420.
- Starch <=> Dextrin + Maltose (R02112, EC 3.2.1.1). Catalysed by alpha-amylase: G7063_09295, G7063_11595; maltose alpha-D-glucosyltransferase / alpha-amylase: treS (G7063_10320).
- Maltose => D-Glucose. Maltose + H2O <=> 2 D-Glucose (R00028, EC 3.2.1.20). Catalysed by alpha-glucosidase: G7063_01130, G7063_09125, G7063_09290, G7063_13600.
- Maltose <=> alpha,alpha-Trehalose (R01557, EC 5.4.99.16). Catalysed by maltose alpha-D-glucosyltransferase / alpha-amylase: treS.
- Maltose => Maltose 6'-phosphate. Protein N(pi)-phospho-L-histidine + Maltose <=> Protein histidine + Maltose 6'-phosphate (R04111, EC 2.7.1.208). Catalysed by sugar PTS system EIIA component: G7063_11560.
- Maltose => D-Glucose + Amylose. Amylose + n D-Glucose <=> n Maltose (R05196, EC 2.4.1.25). Catalysed by 4-alpha-glucanotransferase: malQ.
- Maltose => alpha-Maltose 1-phosphate. ATP + Maltose <=> ADP + alpha-Maltose 1-phosphate (R09945, EC 2.7.1.175). Catalysed by maltokinase: G7063_10325.
- Maltodextrin => Maltose. Maltodextrin + H2O <=> Maltose (R11262, EC 3.2.1.1). Catalysed by alpha-amylase: G7063_09295, G7063_11595; maltose alpha-D-glucosyltransferase / alpha-amylase: treS.
- Sucrose => D-Glucose + D-Fructose. Sucrose + H2O <=> D-Fructose + D-Glucose (R00801, EC 3.2.1.20). Catalysed by alpha-glucosidase: G7063_01130, G7063_09125, G7063_09290, G7063_13600.
- D-Fructose => D-Fructose 6-phosphate. ATP + D-Fructose <=> ADP + D-Fructose 6-phosphate (R00760, EC 2.7.1.4). Catalysed by fructokinase: G7063_10985.
- beta-D-Glucoside => D-Glucose. beta-D-Glucoside + H2O <=> D-Glucose + ROH (R03527, EC 3.2.1.21). Catalysed by beta-glucosidase: G7063_01185, G7063_01195, G7063_01200, G7063_01725, G7063_05430; beta-glucosidase: G7063_00685, G7063_10425, G7063_13445.
